Pathway: Histidine metabolism - Trichosurus vulpecula (common brushtail)
KEGG pathway tvp00340
Organism: Trichosurus vulpecula (common brushtail) (Eukaryotes > Animals > Mammals > other Metatheria)
Genes are placed on KEGG's reference pathway by orthology. The organism may not use every step.
Class: Metabolism > Amino acid metabolism

[Histidine degradation, histidine => N-formiminoglutamate => glutamate (module M00045, complete in this genome)]
1. L-Histidine => Urocanate. L-Histidine <=> Urocanate + Ammonia (R01168, EC 4.3.1.3). Catalysed by histidine ammonia-lyase: HAL (118852282).
2. Urocanate => 4-Imidazolone-5-propanoate. 4-Imidazolone-5-propanoate <=> Urocanate + H2O (R02914, EC 4.2.1.49). Catalysed by urocanate hydratase: UROC1 (118831680).
3. 4-Imidazolone-5-propanoate => N-Formimino-L-glutamate. 4-Imidazolone-5-propanoate + H2O <=> N-Formimino-L-glutamate (R02288, EC 3.5.2.7). Catalysed by imidazolonepropionase: AMDHD1 (118852204).
4. N-Formimino-L-glutamate => N-Formyl-L-glutamate. Reaction R02286. No gene is listed for this step.
5. N-Formyl-L-glutamate => L-Glutamate. Reaction R00525. No gene is listed for this step.
* Alternative to steps 4-5: N-Formimino-L-glutamate <=> L-Glutamate. 5-Formiminotetrahydrofolate + L-Glutamate <=> Tetrahydrofolate + N-Formimino-L-glutamate (R02287, EC 2.1.2.5). Catalysed by glutamate formiminotransferase / formiminotetrahydrofolate cyclodeaminase: FTCD (118858772).

[Further reactions]
* N(pi)-Methyl-L-histidine => beta-Alanyl-N(pi)-methyl-L-histidine. ATP + N(pi)-Methyl-L-histidine + beta-Alanine <=> ADP + Orthophosphate + beta-Alanyl-N(pi)-methyl-L-histidine (R03286, EC 6.3.2.11). Catalysed by carnosine synthase: CARNS1 (118855561).
* beta-Alanyl-N(pi)-methyl-L-histidine => N(pi)-Methyl-L-histidine. beta-Alanyl-N(pi)-methyl-L-histidine + H2O <=> beta-Alanine + N(pi)-Methyl-L-histidine (R03288, EC 3.4.13.20). Catalysed by beta-Ala-His dipeptidase: CNDP1 (118835725), 118837260.
* Imidazole-4-acetaldehyde => Imidazole-4-acetate. Imidazole-4-acetaldehyde + NAD+ + H2O <=> Imidazole-4-acetate + NADH + H+ (R04065, EC 1.2.1.3). Catalysed by aldehyde dehydrogenase (NAD+): ALDH1B1 (118828437), ALDH16A1 (118839448), ALDH2 (118848541), ALDH3A2 (118856342); aldehyde dehydrogenase family 9 member A1: ALDH9A1 (118846363); aldehyde dehydrogenase family 7 member A1: ALDH7A1 (118828411).
* N-Formyl-L-aspartate => L-Aspartate. N-Formyl-L-aspartate + H2O <=> Formate + L-Aspartate (R00526, EC 3.5.1.15). Catalysed by aspartoacylase: ASPA (118845595).
* L-Histidine => Carnosine. ATP + L-Histidine + beta-Alanine <=> ADP + Orthophosphate + Carnosine (R01164, EC 6.3.2.11). Catalysed by carnosine synthase: CARNS1.
* Carnosine => L-Histidine. Carnosine + H2O <=> beta-Alanine + L-Histidine (R01166, EC 3.4.13.18, 3.4.13.20). Catalysed by beta-Ala-His dipeptidase: CNDP1, 118837260; cytosolic nonspecific dipeptidase: CNDP2 (118856476).
* L-Histidine => Histamine. L-Histidine <=> Histamine + CO2 (R01167, EC 4.1.1.22). Catalysed by histidine decarboxylase: HDC (118830267).
* Histamine => Imidazole-4-acetaldehyde. Histamine + Oxygen + H2O <=> Imidazole-4-acetaldehyde + Ammonia + Hydrogen peroxide (R02150, EC 1.4.3.22). Catalysed by diamine oxidase: AOC1 (118852055).
* Histamine => N-Methylhistamine. S-Adenosyl-L-methionine + Histamine <=> S-Adenosyl-L-homocysteine + N-Methylhistamine (R02155, EC 2.1.1.8). Catalysed by histamine N-methyltransferase: HNMT (118837489).
* N-Methylhistamine => Methylimidazole acetaldehyde. N-Methylhistamine + H2O + Oxygen <=> Methylimidazole acetaldehyde + Ammonia + Hydrogen peroxide (R04674, EC 1.4.3.22, 1.4.3.4). Catalysed by monoamine oxidase: 118836143, MAOA (118837385); diamine oxidase: AOC1.
* Carnosine => beta-Alanyl-N(pi)-methyl-L-histidine. S-Adenosyl-L-methionine + Carnosine <=> S-Adenosyl-L-homocysteine + beta-Alanyl-N(pi)-methyl-L-histidine (R02144, EC 2.1.1.22). Catalysed by carnosine N-methyltransferase: CARNMT1 (118833653).

[Modules complete in this genome]
* Histidine degradation, histidine => N-formiminoglutamate => glutamate (M00045)
